# glysoja_026348 targets

Organism: Glycine soja
Source: PlantRegMap
Method: promoter scan with the factor's binding motif, no further support

Genes with the motif in their promoter (414):
glysoja_044627, glysoja_023443, glysoja_049286, glysoja_002294, glysoja_046875, glysoja_046589, glysoja_021676, glysoja_044704, glysoja_035815, glysoja_019353, glysoja_010809, glysoja_020099, glysoja_009769, glysoja_019796, glysoja_046935, glysoja_038524, glysoja_046217, glysoja_026141, glysoja_022842, glysoja_002214, glysoja_031211, glysoja_012166, glysoja_043237, glysoja_029652, glysoja_049845,
glysoja_004816, glysoja_042557, glysoja_039425, glysoja_036121, glysoja_029271, glysoja_021986, glysoja_005705, glysoja_038388, glysoja_039422, glysoja_025315, glysoja_049483, glysoja_022859, glysoja_032452, glysoja_030631, glysoja_026732, glysoja_031284, glysoja_033825, glysoja_005951, glysoja_045781, glysoja_043428, glysoja_018195, glysoja_024109, glysoja_032177, glysoja_020827, glysoja_007547,
glysoja_046031, glysoja_006144, glysoja_009974, glysoja_029280, glysoja_035603, glysoja_039855, glysoja_002094, glysoja_015324, glysoja_000469, glysoja_046546, glysoja_020939, glysoja_010594, glysoja_006033, glysoja_046969, glysoja_026789, glysoja_049383, glysoja_000332, glysoja_028472, glysoja_017373, glysoja_048805, glysoja_034429, glysoja_035775, glysoja_044506, glysoja_032166, glysoja_040339,
glysoja_016241, glysoja_034827, glysoja_025852, glysoja_024243, glysoja_020818, glysoja_019282, glysoja_024285, glysoja_031635, glysoja_030352, glysoja_017940, glysoja_026151, glysoja_025859, glysoja_044939, glysoja_026706, glysoja_037086, glysoja_029607, glysoja_023897, glysoja_043994, glysoja_041478, glysoja_029255, glysoja_037756, glysoja_041499, glysoja_040708, glysoja_027396, glysoja_039778,
glysoja_040753, glysoja_021570, glysoja_011732, glysoja_033698, glysoja_017307, glysoja_005054, glysoja_011588, glysoja_001927, glysoja_000903, glysoja_049788, glysoja_035142, glysoja_006000, glysoja_033070, glysoja_034695, glysoja_031559, glysoja_040051, glysoja_001989, glysoja_040035, glysoja_015847, glysoja_026379, glysoja_033872, glysoja_007051, glysoja_033095, glysoja_021772, glysoja_041865,
glysoja_002445, glysoja_040280, glysoja_040426, glysoja_029789, glysoja_031860, glysoja_012482, glysoja_008582, glysoja_042707, glysoja_040474, glysoja_047980, glysoja_008968, glysoja_045105, glysoja_005420, glysoja_031472, glysoja_030372, glysoja_010878, glysoja_003954, glysoja_004996, glysoja_011909, glysoja_005573, glysoja_031434, glysoja_029979, glysoja_050310, glysoja_001263, glysoja_022024,
glysoja_039260, glysoja_012041, glysoja_001361, glysoja_022664, glysoja_016534, glysoja_050040, glysoja_037703, glysoja_003386, glysoja_049407, glysoja_006773, glysoja_039182, glysoja_003786, glysoja_029503, glysoja_002500, glysoja_029188, glysoja_018336, glysoja_045735, glysoja_039426, glysoja_018812, glysoja_020746, glysoja_004643, glysoja_042743, glysoja_035670, glysoja_018030, glysoja_024409,
glysoja_031341, glysoja_039337, glysoja_031617, glysoja_033712, glysoja_032958, glysoja_048439, glysoja_037360, glysoja_030402, glysoja_012253, glysoja_040621, glysoja_012172, glysoja_002647, glysoja_014914, glysoja_002438, glysoja_024893, glysoja_028934, glysoja_012830, glysoja_005912, glysoja_022651, glysoja_009600, glysoja_037437, glysoja_008911, glysoja_003550, glysoja_035217, glysoja_032769,
glysoja_017100, glysoja_047074, glysoja_003253, glysoja_048597, glysoja_003071, glysoja_005173, glysoja_039557, glysoja_019251, glysoja_000751, glysoja_000205, glysoja_034475, glysoja_019877, glysoja_042685, glysoja_001076, glysoja_007628, glysoja_025546, glysoja_026615, glysoja_029414, glysoja_026722, glysoja_038592, glysoja_039714, glysoja_050372, glysoja_043110, glysoja_032093, glysoja_041239,
glysoja_030655, glysoja_033755, glysoja_014917, glysoja_015589, glysoja_020231, glysoja_028809, glysoja_023245, glysoja_022890, glysoja_033946, glysoja_008544, glysoja_019345, glysoja_034604, glysoja_010300, glysoja_014493, glysoja_044974, glysoja_041763, glysoja_002928, glysoja_036452, glysoja_023820, glysoja_025644, glysoja_002698, glysoja_009391, glysoja_014341, glysoja_018052, glysoja_007905,
glysoja_042234, glysoja_045416, glysoja_027112, glysoja_021431, glysoja_023590, glysoja_012168, glysoja_016858, glysoja_006287, glysoja_035030, glysoja_015301, glysoja_038566, glysoja_010020, glysoja_049751, glysoja_038260, glysoja_044574, glysoja_020064, glysoja_030017, glysoja_033836, glysoja_050161, glysoja_031596, glysoja_029470, glysoja_038292, glysoja_024817, glysoja_043310, glysoja_013791,
glysoja_015149, glysoja_036004, glysoja_016392, glysoja_014993, glysoja_049659, glysoja_037276, glysoja_016563, glysoja_006944, glysoja_020261, glysoja_046937, glysoja_024242, glysoja_027820, glysoja_017445, glysoja_019958, glysoja_014350, glysoja_008749, glysoja_020690, glysoja_025114, glysoja_037263, glysoja_040717, glysoja_012114, glysoja_029909, glysoja_002417, glysoja_006166, glysoja_010580,
glysoja_020773, glysoja_004487, glysoja_016129, glysoja_042083, glysoja_017499, glysoja_020621, glysoja_039304, glysoja_005538, glysoja_001374, glysoja_000831, glysoja_015342, glysoja_023624, glysoja_036502, glysoja_001628, glysoja_024809, glysoja_023005, glysoja_043456, glysoja_028640, glysoja_014693, glysoja_042398, glysoja_007361, glysoja_026287, glysoja_044276, glysoja_034567, glysoja_005985,
glysoja_034919, glysoja_037550, glysoja_025265, glysoja_017733, glysoja_046964, glysoja_037892, glysoja_002994, glysoja_003959, glysoja_041050, glysoja_014443, glysoja_018902, glysoja_002074, glysoja_046525, glysoja_047479, glysoja_028873, glysoja_039576, glysoja_037972, glysoja_040973, glysoja_020454, glysoja_046952, glysoja_033859, glysoja_037849, glysoja_040164, glysoja_015369, glysoja_043335,
glysoja_010464, glysoja_045032, glysoja_037747, glysoja_041037, glysoja_048442, glysoja_038331, glysoja_040039, glysoja_008325, glysoja_018597, glysoja_016893, glysoja_028844, glysoja_001780, glysoja_041951, glysoja_019621, glysoja_043761, glysoja_039701, glysoja_041129, glysoja_045817, glysoja_029965, glysoja_016221, glysoja_049573, glysoja_044358, glysoja_039959, glysoja_049619, glysoja_019281,
glysoja_019378, glysoja_033610, glysoja_025217, glysoja_024448, glysoja_011626, glysoja_035705, glysoja_025935, glysoja_037590, glysoja_047157, glysoja_045595, glysoja_036779, glysoja_029011, glysoja_007154, glysoja_012843, glysoja_009924, glysoja_029833, glysoja_006775, glysoja_029729, glysoja_012340, glysoja_039298, glysoja_007501, glysoja_034023, glysoja_042335, glysoja_040262, glysoja_035430,
glysoja_018245, glysoja_004275, glysoja_003133, glysoja_043938, glysoja_011532, glysoja_012275, glysoja_033341, glysoja_026208, glysoja_028497, glysoja_014873, glysoja_003852, glysoja_031776, glysoja_006450, glysoja_012260
